IMP biosynthesis via salvage pathway in Corynebacterium renale

Class: Purine metabolism. Proteins placed by automatic annotation (unreviewed entries).

Sub-pathway: IMP from hypoxanthine
Step 1 of 1: hypoxanthine phosphoribosyltransferase (EC 2.4.2.8). Genes: ATK06_1069 (A0A2A9DML2)
  IMP + diphosphate = hypoxanthine + 5-phospho-alpha-D-ribose 1-diphosphate [RHEA:17973]
  GMP + diphosphate = guanine + 5-phospho-alpha-D-ribose 1-diphosphate [RHEA:25424]
